MapMan bin: RNA processing > ribonuclease activities > protein-only ribonuclease (RNase P)
Species: Oryza sativa ssp. indica
Database: MapMan bin assignment (PLAZA 5.0)
Identifier: 16.6.2
Parent bin: RNA processing > ribonuclease activities

Genes assigned to this bin (3):
- OsR498G0102762000.01
- OsR498G0203399200.01
- OsR498G0409543100.01
